Glycogen biosynthesis in Aspergillus alliaceus

Class: Glycan biosynthesis. Proteins placed by automatic annotation (unreviewed entries).

Member: glycogen(starch) synthase (EC 2.4.1.11). Genes: ETB97_009367 (A0A5N6FZU6)
  [(1->4)-alpha-D-glucosyl](n) + UDP-alpha-D-glucose = [(1->4)-alpha-D-glucosyl](n+1) + UDP + H(+) [RHEA:18549]
Other members. Genes: GLC3 (ETB97_012626, A0A5N6G2J8), ETB97_005917 (A0A8H5ZY48)
